CDP-diacylglycerol biosynthesis in Alteribacter lacisalsi

Class: Phospholipid metabolism. Proteins placed by automatic annotation (unreviewed entries).

Sub-pathway: CDP-diacylglycerol from sn-glycerol 3-phosphate
Step 3 of 3: phosphatidate cytidylyltransferase (EC 2.7.7.41). Genes: CR205_05455 (A0A2W0H867)
  a 1,2-diacyl-sn-glycero-3-phosphate + CTP + H(+) = a CDP-1,2-diacyl-sn-glycerol + diphosphate [RHEA:16229]
